Ribosome 50S subunit in Radiobacillus deserti TKL69

Genome GCF_007301515.1 (Bacilli); 32 of 33 orthologous groups present.

- RplA, Ribosomal protein L1 (COG0081): FN924_RS00700 (WP_143891627.1, 232 aa)
- RplB, Ribosomal protein L2 (COG0090): FN924_RS00775 (WP_143891641.1, 276 aa)
- RplC, Ribosomal protein L3 (COG0087): FN924_RS00760 (WP_143891638.1, 209 aa)
- RplD, Ribosomal protein L4 (COG0088): FN924_RS00765 (WP_143891639.1, 207 aa)
- RplE, Ribosomal protein L5 (COG0094): FN924_RS00820 (WP_143891649.1, 179 aa)
- RplF, Ribosomal protein L6P/L9E (COG0097): FN924_RS00835 (WP_143891652.1, 178 aa)
- RplI, Ribosomal protein L9 (COG0359): FN924_RS18630 (WP_143897036.1, 148 aa)
- RplJ, Ribosomal protein L10 (COG0244): FN924_RS00705 (WP_143891628.1, 166 aa)
- RplK, Ribosomal protein L11 (COG0080): FN924_RS00695 (WP_143891626.1, 141 aa)
- RplL, Ribosomal protein L7/L12 (COG0222): FN924_RS00710 (WP_143891629.1, 120 aa)
- RplM, Ribosomal protein L13 (COG0102): FN924_RS00930 (WP_143891668.1, 145 aa)
- RplN, Ribosomal protein L14 (COG0093): FN924_RS00810 (WP_143891647.1, 122 aa)
- RplO, Ribosomal protein L15 (COG0200): FN924_RS00855 (WP_143891655.1, 145 aa)
- RplP, Ribosomal protein L16/L10AE (COG0197): FN924_RS00795 (WP_143891645.1, 144 aa)
- RplQ, Ribosomal protein L17 (COG0203): FN924_RS00905 (WP_143891663.1, 117 aa)
- RplR, Ribosomal protein L18 (COG0256): FN924_RS00840 (WP_143891653.1, 120 aa)
- RplS, Ribosomal protein L19 (COG0335): FN924_RS08235 (WP_143893457.1, 114 aa)
- RplT, Ribosomal protein L20 (COG0292): FN924_RS11865 (WP_143894744.1, 118 aa)
- RplU, Ribosomal protein L21 (COG0261): FN924_RS11400 (WP_143894582.1, 102 aa)
- RplV, Ribosomal protein L22 (COG0091): FN924_RS00785 (WP_143891643.1, 113 aa)
- RplW, Ribosomal protein L23 (COG0089): FN924_RS00770 (WP_143891640.1, 96 aa)
- RplX, Ribosomal protein L24 (COG0198): FN924_RS00815 (WP_143891648.1, 103 aa)
- RplY, Ribosomal protein L25 (general stress protein Ctc) (COG1825): FN924_RS00355 (WP_143891579.1, 211 aa)
- RpmA, Ribosomal protein L27 (COG0211): FN924_RS11390 (WP_143894578.1, 96 aa)
- RpmB, Ribosomal protein L28 (COG0227): FN924_RS08125 (WP_143893419.1, 62 aa)
- RpmD, Ribosomal protein L30/L7E (COG1841): FN924_RS00850 (WP_143891654.1, 59 aa)
- RpmE, Ribosomal protein L31 (COG0254): FN924_RS16765 (WP_143896460.1, 81 aa)
- RpmF, Ribosomal protein L32 (COG0333): FN924_RS07805 (WP_143893305.1, 57 aa)
- RpmG, Ribosomal protein L33 (COG0267): FN924_RS00680 (WP_143891623.1, 49 aa), FN924_RS10670 (WP_143894352.1, 49 aa)
- RpmH, Ribosomal protein L34 (COG0230): FN924_RS18755 (WP_069717992.1, 44 aa)
- RpmI, Ribosomal protein L35 (COG0291): FN924_RS11870 (WP_143894746.1, 65 aa)
- RpmJ, Ribosomal protein L36 (COG0257): FN924_RS00885 (WP_017473641.1, 37 aa)
Not found in this genome: RpmC (COG0255)
